Glycerol degradation via glycerol kinase pathway in Halopelagius longus

Class: Polyol metabolism. Proteins placed by automatic annotation (unreviewed entries).

Sub-pathway: sn-glycerol 3-phosphate from glycerol
Step 1 of 1: glycerol kinase (EC 2.7.1.30). Genes: glpK (DWB78_10030, A0A1H0XR87), glpK (DWB78_01160, A0A1H1AM27)
  glycerol + ATP = sn-glycerol 3-phosphate + ADP + H(+) [RHEA:21644]

Sub-pathway: glycerone phosphate from sn-glycerol 3-phosphate (anaerobic route)
Step 1 of 1: glycerol-3-phosphate dehydrogenase (EC 1.1.5.3). Genes: glpA (DWB78_01180, A0A1H1AMN8)
  a quinone + sn-glycerol 3-phosphate = dihydroxyacetone phosphate + a quinol [RHEA:18977]
